Type III secretion system in Cohaesibacter ES.047

Genome GCF_900215505.1 (Alphaproteobacteria); 5 of 37 orthologous groups present.

- MltE, Lytic murein transglycosylase or regulatory protein (may contain LysM/invasin domain), includes type III secretion system proteins IagB/IpgF/YsaH (COG0741): CPH65_RS11950 (WP_197703836.1, 175 aa), CPH65_RS22270 (WP_096175903.1, 745 aa)
- SctG, Type III secretion system pilotin YscW/InvH/MxiM, SctG/YbaY family (COG3126): CPH65_RS06370 (WP_096172692.1, 143 aa)
- SctL, Flagellar biosynthesis/Type III secretion system stator protein FliH/YscL/OrgB/HrpE, SctL family (COG1317): CPH65_RS06615 (WP_096172750.1, 375 aa)
- SctN, Flagellar biosynthesis/Type III secretion system ATPase FliI/YscN/InvC/EscN, SctN family (COG1157): CPH65_RS06580 (WP_096172742.1, 446 aa), CPH65_RS12015 (WP_096173684.1, 476 aa)
- SctQ, Flagellar biosynthesis/Type III secretion system protein FliN/YscQ/SpaO/HrcQ, SctQ family (COG1886): CPH65_RS06610 (WP_096172748.1, 112 aa), CPH65_RS12050 (WP_096173691.1, 140 aa), CPH65_RS21385 (WP_096175709.1, 90 aa)
Not found in this genome: FlgN (COG3418), LcrH (COG6021), LcrQ (COG6030), SctA (COG6009), SctB (COG6010), SctD (COG6011), SctE (COG5613), SctF (COG6012), SctI (COG6013), SctJ (COG4669), SctK (COG6014), SctO (COG6015), SctP (COG6016), SctR (COG4790), SctS (COG4794), SctT (COG4791), SctU (COG4792), SctV (COG4789), SctW (COG6017), SycN (COG6023), TyeA (COG6024), YlqH (COG2257), YopE (COG6025), YopH (COG5599), YopM (COG4886), YopP (COG6026), YopR (COG6028), YopT (COG6029), YscB (COG6020), YscE (COG6019), YscG (COG6018), YscX (COG6022)
